Biotin metabolism - Edwardsiella tarda
KEGG pathway etd00780
Organism: Edwardsiella tarda (Prokaryotes > Bacteria > Enterobacteria > Edwardsiella)
Projected from a reference pathway through KEGG orthologs, so not all of it need apply to this organism.
Class: Metabolism > Metabolism of cofactors and vitamins

Biotin biosynthesis, pimeloyl-ACP/CoA => biotin (module M00123, complete in this genome):
Step 1: Pimeloyl-[acyl-carrier protein] => 8-Amino-7-oxononanoate. Pimeloyl-[acyl-carrier protein] + L-Alanine <=> 8-Amino-7-oxononanoate + Acyl-carrier protein + CO2 (R10124, EC 2.3.1.47). Catalysed by 8-amino-7-oxononanoate synthase: ETAF_2294.
Step 2: New starting compound: Pimeloyl-CoA => 8-Amino-7-oxononanoate. Pimeloyl-CoA + L-Alanine <=> 8-Amino-7-oxononanoate + CoA + CO2 (R03210, EC 2.3.1.47). Catalysed by 8-amino-7-oxononanoate synthase: ETAF_2294.
Step 3: 8-Amino-7-oxononanoate => 7,8-Diaminononanoate. S-Adenosyl-L-methionine + 8-Amino-7-oxononanoate <=> S-Adenosyl-4-methylthio-2-oxobutanoate + 7,8-Diaminononanoate (R03231, EC 2.6.1.62). Catalysed by adenosylmethionine---8-amino-7-oxononanoate aminotransferase: ETAF_2296.
Step 4: 7,8-Diaminononanoate => Dethiobiotin. ATP + 7,8-Diaminononanoate + CO2 <=> ADP + Orthophosphate + Dethiobiotin (R03182, EC 6.3.3.3). Catalysed by dethiobiotin synthetase: ETAF_2291, ETAF_1550.
Step 5: Dethiobiotin => Biotin. Dethiobiotin + Sulfur donor + 2 S-Adenosyl-L-methionine + 2 e- + 2 H+ <=> Biotin + 2 L-Methionine + 2 5'-Deoxyadenosine (R01078, EC 2.8.1.6). Catalysed by biotin synthase: ETAF_2295.

Pimeloyl-ACP biosynthesis, BioC-BioH pathway, malonyl-ACP => pimeloyl-ACP (module M00572, partly present):
Step 1: Malonyl-[acyl-carrier protein] => Malonyl-[acp] methyl ester. S-Adenosyl-L-methionine + Malonyl-[acyl-carrier protein] <=> S-Adenosyl-L-homocysteine + Malonyl-[acp] methyl ester (R09543, EC 2.1.1.197). Catalysed by malonyl-CoA O-methyltransferase: bioC (ETAF_2292).
Step 2: Malonyl-[acp] methyl ester => 3-Ketoglutaryl-[acp] methyl ester. Malonyl-[acp] methyl ester + Malonyl-[acyl-carrier protein] <=> 3-Ketoglutaryl-[acp] methyl ester + CO2 + Acyl-carrier protein (R10115, EC 2.3.1.179, 2.3.1.41). Catalysed by 3-oxoacyl-[acyl-carrier-protein] synthase I: ETAF_2191, ETAF_0773; 3-oxoacyl-[acyl-carrier-protein] synthase II: ETAF_0770, ETAF_1896.
Step 3: 3-Ketoglutaryl-[acp] methyl ester => 3-Hydroxyglutaryl-[acp] methyl ester. 3-Ketoglutaryl-[acp] methyl ester + NADPH + H+ <=> 3-Hydroxyglutaryl-[acp] methyl ester + NADP+ (R10116, EC 1.1.1.100). Catalysed by 3-oxoacyl-[acyl-carrier protein] reductase: ETAF_0771, ETAF_1898, ETAF_2177.
Step 4: 3-Hydroxyglutaryl-[acp] methyl ester => Enoylglutaryl-[acp] methyl ester. 3-Hydroxyglutaryl-[acp] methyl ester <=> Enoylglutaryl-[acp] methyl ester + H2O (R10117, EC 4.2.1.59). Catalysed by 3-hydroxyacyl-[acyl-carrier-protein] dehydratase: ETAF_0690.
Step 5: Enoylglutaryl-[acp] methyl ester => Glutaryl-[acp] methyl ester. Reaction R10118. No gene is listed for this step.
Step 6: Glutaryl-[acp] methyl ester => 3-Ketopimeloyl-[acp] methyl ester. Glutaryl-[acp] methyl ester + Malonyl-[acyl-carrier protein] <=> 3-Ketopimeloyl-[acp] methyl ester + CO2 + Acyl-carrier protein (R10119, EC 2.3.1.179, 2.3.1.41). Catalysed by 3-oxoacyl-[acyl-carrier-protein] synthase I: ETAF_2191, ETAF_0773; 3-oxoacyl-[acyl-carrier-protein] synthase II: ETAF_0770, ETAF_1896.
Step 7: 3-Ketopimeloyl-[acp] methyl ester => 3-Hydroxypimeloyl-[acp] methyl ester. 3-Ketopimeloyl-[acp] methyl ester + NADPH + H+ <=> 3-Hydroxypimeloyl-[acp] methyl ester + NADP+ (R10120, EC 1.1.1.100). Catalysed by 3-oxoacyl-[acyl-carrier protein] reductase: ETAF_0771, ETAF_1898, ETAF_2177.
Step 8: 3-Hydroxypimeloyl-[acp] methyl ester => Enoylpimeloyl-[acp] methyl ester. 3-Hydroxypimeloyl-[acp] methyl ester <=> Enoylpimeloyl-[acp] methyl ester + H2O (R10121, EC 4.2.1.59). Catalysed by 3-hydroxyacyl-[acyl-carrier-protein] dehydratase: ETAF_0690.
Step 9: Enoylpimeloyl-[acp] methyl ester => Pimeloyl-[acyl-carrier protein] methyl ester. Reaction R10122. No gene is listed for this step.
Step 10: Pimeloyl-[acyl-carrier protein] methyl ester => Pimeloyl-[acyl-carrier protein]. Pimeloyl-[acyl-carrier protein] methyl ester + H2O <=> Pimeloyl-[acyl-carrier protein] + Methanol (R09725, EC 3.1.1.85). Catalysed by pimeloyl-[acyl-carrier protein] methyl ester esterase: bioH (ETAF_2975).

Further reactions:
* 8-Amino-7-(carboxyamino)nonanoate => Dethiobiotin. 8-Amino-7-(carboxyamino)nonanoate + ATP <=> Dethiobiotin + ADP + Orthophosphate (R12934, EC 6.3.3.3). Catalysed by dethiobiotin synthetase: ETAF_2291, ETAF_1550.
* Biotin => Biotinyl-5'-AMP. ATP + Biotin <=> Diphosphate + Biotinyl-5'-AMP (R01074, EC 6.3.4.15). Catalysed by BirA family transcriptional regulator, biotin operon repressor / biotin---[acetyl-CoA-carboxylase] ligase: ETAF_0139.
* Biotinyl-5'-AMP => Holo-[carboxylase]. Biotinyl-5'-AMP + Apo-[carboxylase] <=> AMP + Holo-[carboxylase] (R05145, EC 6.3.4.15). Catalysed by BirA family transcriptional regulator, biotin operon repressor / biotin---[acetyl-CoA-carboxylase] ligase: ETAF_0139.

Modules complete in this genome:
* Biotin biosynthesis, pimeloyl-ACP/CoA => biotin (M00123)
